One subsystem of Path2Models BMID000000140898, a genome-scale metabolic model of Anabaena variabilis (strain ATCC 29413 / PCC 7937): 15 reactions and 37 genes.
The model assigns no subsystems; reactions are grouped by the KEGG pathway of their KEGG reaction, so a group may be only a fragment of its pathway. Arrows are two-way because the pipeline did not curate directions.

reaction | equation | compartment | EC | gene rule | PMID
O3-acetyl-L-serine:hydrogen-sulfide 2-amino-2-carboxyethyltransferase | acetate + L-cysteine zwitterion <=> O-acetyl-L-serine zwitterion + hydrogen sulfide | intracellular | 2.5.1.47, 2.5.1.49, 2.5.1.65, 4.2.99.8 | Ava_0452 or Ava_1347 or Ava_2508 or Ava_5019 or MetaCyc_GCY3_454_MONOMER or MetaCyc_GCY3_1361_MONOMER or MetaCyc_GCY3_2536_MONOMER or MetaCyc_GCY3_5084_MONOMER | -
acetyl-CoA:L-serine O-acetyltransferase | CoA + O-acetyl-L-serine zwitterion <=> acetyl-CoA(4-) + L-serine | intracellular | 2.3.1.30 | Ava_1668 or Ava_3953 or Ava_5017 or MetaCyc_GCY3_1685_MONOMER or MetaCyc_GCY3_4001_MONOMER or MetaCyc_GCY3_5082_MONOMER | -
Hydrogen-sulfide:ferredoxin oxidoreductase | 8 H(+) + 3 reduced ferredoxin + HSO(3)(-) <=> 3 oxidized ferredoxin + 3 H2O + hydrogen sulfide | intracellular | 1.8.7.1 | Ava_5043 or MetaCyc_GCY3_5108_MONOMER | -
hydrogen-sulfide:NADP+ oxidoreductase | 3 H2O + 3 NADP(+) + hydrogen sulfide <=> 3 H(+) + 3 NADPH + HSO(3)(-) | intracellular | 1.8.1.2, 1.8.2.2 | Ava_5043 or MetaCyc_GCY3_5108_MONOMER | -
Taurine, 2-oxoglutarate:O2 oxidoreductase (sulfite-forming) | CO(2) + ammonioacetaldehyde + succinate(2-) + HSO(3)(-) <=> 2-oxoglutarate + taurine + dioxygen | intracellular | 1.14.11.17 | Ava_2481 or Ava_4329 or MetaCyc_GCY3_2509_MONOMER or MetaCyc_GCY3_4380_MONOMER | -
alkanesulfonate, reduced-FMN:oxygen oxidoreductase | 2 H(+) + H2O + aldehyde + flavin mononucleotide + HSO(3)(-) <=> FMNH2 + dioxygen + an alkanesulfonate | intracellular | 1.14.14.5 | MetaCyc_GCY3_105_MONOMER or MetaCyc_GCY3_106_MONOMER or MetaCyc_GCY3_1280_MONOMER or MetaCyc_GCY3_4190_MONOMER or MetaCyc_GCY3_4381_MONOMER or MetaCyc_GCY3_5081_MONOMER | -
Sulfite:oxygen oxidoreductase | H2O + dioxygen + HSO(3)(-) <=> H(+) + hydrogen peroxide + sulfate | intracellular | 1.8.3.1 | MetaCyc_GCY3_968_MONOMER | -
ATP:sulfate adenylyltransferase | H(+) + ATP + sulfate <=> diphosphate(3-) + adenosine 5'-phosphosulfate | intracellular | 2.7.7.4 | Ava_2382 or MetaCyc_GCY3_767_MONOMER or MetaCyc_GCY3_1886_MONOMER or MetaCyc_GCY3_2410_MONOMER | -
3'-Phospho-5'-adenylyl sulfate 3'-phosphohydrolase | H2O + 3'-phosphoadenosine-5'-phosphosulfate <=> adenosine 5'-phosphosulfate + phosphate | intracellular | 3.1.3.7 | Ava_1985 | -
ATP:adenylylsulfate 3'-phosphotransferase | H(+) + 3'-phosphoadenosine-5'-phosphosulfate + ADP <=> adenosine 5'-phosphosulfate + ATP | intracellular | 2.7.1.25 | Ava_1985 or MetaCyc_GCY3_2410_MONOMER | -
ADP:sulfate adenylyltransferase | H(+) + sulfate + ADP <=> adenosine 5'-phosphosulfate + phosphate | intracellular | 2.7.7.5 | Ava_2382 | -
Adenylylsulfate sulfohydrolase | H2O + adenosine 5'-phosphosulfate <=> 2 H(+) + AMP + sulfate | intracellular | 3.6.2.1 | Ava_2382 | -
adenosine 3',5'-bisphosphate,sulfite:oxidized-thioredoxin oxidoreductase (3'-phosphoadenosine-5'-phosphosulfate -forming) | H(+) + thioredoxin disulfide + adenosine 3',5'-bisphosphate + HSO(3)(-) <=> thioredoxin + 3'-phosphoadenosine-5'-phosphosulfate | intracellular | 1.8.4.8 | Ava_3330 or MetaCyc_GCY3_5444_MONOMER or MetaCyc_GCY3_3374_MONOMER | -
hydrogen-sulfide:acceptor oxidoreductase | 3 H2O + hydrogen sulfide + an oxidized electron acceptor <=> 6 H(+) + AH2 + HSO(3)(-) | intracellular | 1.8.99.1 | Ava_5043 | -
thiosulfate:cyanide sulfurtranserase | H(+) + hydrogen cyanide + trioxidosulfanidosulfate(1-) <=> H(+) + isothiocyanic acid + HSO(3)(-) | intracellular | 2.8.1.1 | MetaCyc_GCY3_4127_MONOMER or MetaCyc_GCY3_4567_MONOMER | -

Subsystem: Sulfur metabolism